# Vitamin B6 metabolism - Corynebacterium matruchotii
KEGG pathway cmat00750
Organism: Corynebacterium matruchotii (Prokaryotes > Bacteria > Actinomycetota > Corynebacterium)
The steps and any description are KEGG's general ones. This genome's genes are matched to them by orthology.
Only part of this genome's gene assignments is listed here.
Class: Metabolism > Metabolism of cofactors and vitamins

Reactions
2-Oxo-3-hydroxy-4-phosphobutanoate <=> O-Phospho-4-hydroxy-L-threonine. O-Phospho-4-hydroxy-L-threonine + 2-Oxoglutarate <=> 2-Oxo-3-hydroxy-4-phosphobutanoate + L-Glutamate (R05085, EC 2.6.1.52). Catalysed by phosphoserine aminotransferase: serC (HBA49_10525).
D-Ribose 5-phosphate + D-Glyceraldehyde 3-phosphate + L-Glutamine => Pyridoxal phosphate. D-Ribose 5-phosphate + D-Glyceraldehyde 3-phosphate + L-Glutamine <=> Pyridoxal phosphate + L-Glutamate + 3 H2O + Orthophosphate (R10089, EC 4.3.3.6). Catalysed by pyridoxal 5'-phosphate synthase pdxS subunit: pdxS (HBA49_07280).
O-Phospho-4-hydroxy-L-threonine => 4-Hydroxy-L-threonine. O-Phospho-4-hydroxy-L-threonine + H2O <=> 4-Hydroxy-L-threonine + Orthophosphate (R05086, EC 4.2.3.1). Catalysed by threonine synthase: HBA49_02665.
Pyridoxal => Pyridoxal phosphate. ATP + Pyridoxal <=> ADP + Pyridoxal phosphate (R00174, EC 2.7.1.35). Catalysed by pyridoxine kinase: pdxY (HBA49_03000).
Pyridoxine => Pyridoxine phosphate. ATP + Pyridoxine <=> ADP + Pyridoxine phosphate (R01909, EC 2.7.1.35). Catalysed by pyridoxine kinase: pdxY.
Pyridoxamine => Pyridoxamine phosphate. ATP + Pyridoxamine <=> ADP + Pyridoxamine phosphate (R02493, EC 2.7.1.35). Catalysed by pyridoxine kinase: pdxY.
